Biotin biosynthesis in Caldivirga maquilingensis IC-167

Genome GCF_000018305.1 (Crenarchaeota); 1 of 8 orthologous groups present.

- UbiE, Ubiquinone/menaquinone biosynthesis C-methylase UbiE/MenG (COG2226): CMAQ_RS02095 (WP_012185474.1, 210 aa), CMAQ_RS02670 (WP_012185589.1, 186 aa), CMAQ_RS03245 (WP_012185698.1, 153 aa), CMAQ_RS04405 (WP_012185918.1, 235 aa), CMAQ_RS04705 (WP_012185973.1, 234 aa), CMAQ_RS04980 (WP_012186026.1, 220 aa), CMAQ_RS05080 (WP_012186044.1, 204 aa), CMAQ_RS06065 (WP_012186229.1, 179 aa), CMAQ_RS08500 (WP_012186696.1, 173 aa)
Not found in this genome: CypX (COG2124), BioW (COG1424), BioF (COG0156), BioA (COG0161), BioD (COG0132), BioB (COG0502), BirA2 (COG0340)
